# LOC103327563 targets

Organism: Prunus mume
Source: PlantRegMap
Method: promoter scan with the factor's binding motif, no further support

Genes with the motif in their promoter (642):
LOC103325658, LOC103323386, LOC103327306, LOC103340902, LOC103341729, LOC103339658, LOC103337876, LOC107880139, LOC103320749, LOC103328959, LOC103322660, LOC103323791, LOC103332159, LOC107881262, LOC103319948, LOC103334450, LOC103335317, LOC103332954, LOC103330848, LOC103331999, LOC103336982, LOC103340513, LOC103325596, LOC103331084, LOC103321835,
LOC103321670, LOC103318630, LOC103334623, LOC103339147, LOC103339317, LOC103333354, LOC103341980, LOC103343662, LOC103341414, LOC103337182, LOC107880072, LOC103323687, LOC103325085, LOC103332827, LOC103343436, LOC103338409, LOC103342815, LOC103337049, LOC103333230, LOC103325341, LOC103342612, LOC103333208, LOC103344097, LOC103331623, LOC103340271,
LOC103319439, LOC103325719, LOC103324778, LOC103342022, LOC103327175, LOC103341057, LOC103323432, LOC103330076, LOC103324331, LOC103329412, LOC103324943, LOC103330628, LOC107882058, LOC103340082, LOC103329840, LOC103321188, LOC103334393, LOC103335685, LOC103325768, LOC103324461, LOC103344147, LOC103343841, LOC103322114, LOC103321666, LOC103324409,
LOC103341643, LOC103323327, LOC103321272, LOC103336549, LOC103326271, LOC103321133, LOC103337503, LOC103344604, LOC103325679, TRNAD-GUC, LOC103328688, LOC103324363, LOC103342220, LOC103334071, LOC103342260, LOC103320586, LOC103332306, LOC103334630, LOC103342809, LOC103322097, LOC103332409, LOC103327099, LOC103327349, LOC103342672, LOC103337688,
LOC103336234, LOC107880498, LOC103325319, LOC103333539, LOC103329407, LOC103339914, LOC103327069, LOC107880104, LOC103323077, LOC103319492, LOC103330259, LOC103322186, LOC107880430, LOC107881930, LOC103342563, LOC103321426, LOC103319605, LOC103325349, LOC103320275, LOC103341611, LOC103329865, LOC107880882, LOC103337028, LOC103327714, LOC103339923,
LOC103342223, LOC103343465, LOC103335351, LOC107881455, LOC103343292, LOC103326478, LOC103322139, LOC103343417, LOC103344436, LOC103342149, LOC103337022, LOC103341635, LOC103329182, LOC103319212, LOC103342342, LOC103333863, LOC103319393, LOC103339286, LOC103328751, LOC103328657, LOC103342838, LOC103324923, LOC103333685, LOC103344128, LOC103328669,
LOC103325973, LOC103336590, LOC103323533, LOC103326366, LOC103325991, LOC103321967, LOC103325331, LOC103327775, LOC103326501, LOC103333776, LOC103334901, LOC103321546, LOC107880264, LOC103333462, LOC103328049, LOC103337857, LOC103324687, LOC103336368, LOC103343814, LOC103333467, LOC107881149, LOC103340339, LOC103326240, LOC103322007, LOC107881947,
LOC103331756, LOC103334232, LOC103334571, LOC103333396, LOC103335358, LOC103328313, LOC103334525, LOC103336673, LOC103332160, LOC103321818, TRNAF-GAA, LOC103335901, LOC103324565, LOC103328110, LOC103334245, LOC103333070, LOC103344362, LOC103337986, LOC103323861, LOC107880645, LOC103340549, LOC103324859, LOC103327940, LOC103333894, LOC103336451,
LOC103337720, LOC103322413, LOC103342259, LOC103333540, LOC103328307, LOC103344054, LOC107881256, LOC103335069, LOC103341523, LOC103330068, LOC107881119, LOC103325001, LOC103334383, LOC103318576, LOC103320414, LOC103334213, LOC103333942, LOC103321494, LOC103336470, LOC103327222, LOC103333503, LOC103328158, LOC103327128, LOC107881226, LOC103337111,
LOC103341821, LOC103338870, LOC103335238, LOC103335216, LOC103342316, LOC103321591, LOC103342968, LOC103324223, LOC103321381, LOC103329914, LOC103329145, LOC103328635, LOC103324724, LOC107880514, LOC103324256, LOC103332480, LOC103327229, LOC103321041, LOC103327273, LOC103336540, LOC103319860, LOC103334214, LOC103338554, LOC103319800, LOC103319108,
LOC103338751, LOC103344111, LOC103336778, LOC103321477, LOC103321012, LOC107880066, LOC103333484, LOC103332606, LOC103337023, LOC103327085, LOC103341303, LOC103343395, LOC103322582, LOC103325093, LOC103326454, LOC103342954, LOC103323223, LOC103331117, LOC103319887, LOC103320262, LOC103334133, LOC103324392, LOC103336313, LOC103336988, LOC103337165,
LOC103322078, LOC103318749, LOC103322412, LOC103335097, LOC103321364, LOC103342938, LOC103319631, LOC103342421, LOC103329782, LOC103340758, LOC103340139, LOC103334244, LOC103331416, LOC103326871, LOC103325899, LOC103320846, LOC103319023, LOC103322884, LOC103332323, LOC103334004, LOC103341895, LOC103327189, LOC103339603, LOC103329468, LOC103322568,
LOC103327702, LOC103335827, LOC107880654, LOC103328302, LOC103322759, LOC103335531, LOC103320587, LOC103325543, LOC103327834, LOC107881577, LOC103320604, LOC103330537, LOC103330691, LOC103331210, LOC103318855, LOC103326764, LOC103323341, LOC107881321, LOC103339881, LOC103321813, LOC103335610, LOC103336970, TRNAK-UUU, LOC103343633, LOC103327214,
LOC103340531, LOC103343389, LOC107881615, LOC103324803, LOC103322977, LOC103340008, LOC103333023, LOC103321721, LOC103324714, LOC103337722, LOC103324188, LOC103335417, LOC103325994, LOC107880685, LOC103321410, LOC103340410, LOC103320706, LOC103328908, LOC103334899, LOC103332163, LOC103333620, LOC103342394, LOC103335031, LOC103338958, LOC103331125,
LOC103339307, LOC103333344, LOC103324866, LOC103335931, LOC103323480, LOC103342839, LOC103342512, LOC103337404, LOC103343859, LOC103340878, LOC103327086, LOC103339770, LOC103343052, LOC103319645, LOC103318923, LOC107881216, LOC103324277, LOC107881744, LOC103337351, LOC103343840, LOC103324038, LOC103333792, LOC103324274, LOC103325702, LOC103344154,
LOC103342787, LOC103340254, LOC103335294, LOC103330308, LOC103326919, LOC103344151, LOC103337243, LOC103323679, LOC103322770, LOC103320406, LOC103342247, LOC103336114, LOC103331616, LOC103330806, LOC103324088, LOC103329729, LOC103319051, LOC103335616, LOC103332410, LOC103340095, LOC103321305, LOC103324036, LOC103328159, LOC103328370, LOC103334106,
LOC103325468, LOC103323467, LOC103328954, LOC103338380, LOC107882013, LOC103327163, LOC107880496, LOC103335645, LOC103325161, LOC103327765, LOC103339230, LOC107881017, LOC103344141, LOC103334204, LOC103335174, LOC107880276, LOC103343036, LOC103330619, LOC103333234, LOC103333031, LOC103324287, LOC103335308, LOC103328685, LOC103321512, LOC103323396,
LOC103331821, LOC107881335, LOC103319759, LOC103343643, LOC103344550, LOC103334228, LOC103318852, LOC103322240, LOC103334820, LOC103330852, LOC103344584, LOC103342341, LOC103332311, LOC103325258, LOC103337538, LOC103327090, LOC103334633, LOC103324862, LOC103338683, LOC107881392, LOC103335131, LOC103338284, LOC103333807, LOC103325357, LOC103337083,
LOC107881911, LOC103334576, LOC103336558, LOC103333286, LOC103335384, LOC103328796, LOC103336080, LOC107881002, LOC103326351, LOC107880500, LOC103335491, LOC103330743, LOC103321514, LOC103336994, LOC103340706, LOC103340063, LOC103321412, LOC103324401, TRNAA-UGC, LOC103339869, LOC103320250, LOC103327395, LOC103325138, LOC103327177, LOC103322699,
LOC103329034, LOC103330596, LOC103324094, LOC103337846, LOC103321223, LOC103339943, LOC103327811, LOC103337820, LOC103327228, LOC103320399, LOC103322569, LOC103341575, LOC103336923, LOC103343390, LOC103329235, LOC103337219, LOC103322658, LOC103344538, LOC103330617, LOC103328229, LOC103331429, LOC103318856, LOC103320331, LOC103320286, LOC103334813,
LOC103335255, LOC103333232, LOC103336302, LOC103324549, LOC103339835, LOC103325290, LOC103344029, LOC103335653, LOC103343576, LOC103319947, LOC107881874, LOC103343171, LOC103333688, LOC103322663, LOC103330843, LOC107881433, LOC103342311, LOC103324968, LOC103326784, LOC103319681, LOC103333214, LOC107880786, LOC103342521, LOC103323639, LOC103329306,
LOC103334690, LOC103337961, LOC103325422, LOC107882079, LOC103320333, LOC107881755, LOC103324922, LOC103337618, LOC103343941, LOC103342969, LOC103333482, LOC103324766, LOC103342461, LOC103342817, LOC103339842, LOC103343584, LOC103326427, LOC103330027, LOC103321348, LOC103328697, LOC103321181, LOC103336531, LOC103337675, LOC103327231, LOC103336555,
LOC103327558, LOC103319127, LOC103325914, LOC103342360, LOC103329479, LOC103333571, LOC107880268, LOC103338099, LOC103332359, LOC103323809, LOC103331617, LOC103325563, LOC103322651, LOC103331371, LOC103337355, LOC103320812, LOC103327116, LOC103336888, LOC103330244, LOC103326312, LOC103335295, LOC103325359, LOC103339168, LOC103330557, LOC103326433,
LOC107880127, LOC103328415, LOC103326400, LOC103326995, LOC103320895, LOC103319199, LOC103321656, LOC103336188, LOC103320451, LOC107881426, LOC103331136, LOC103340588, LOC103330762, LOC103322930, LOC103328550, LOC103328630, LOC103336845, LOC103326673, LOC103323079, LOC107880513, LOC103325292, LOC103327715, LOC103329025, LOC103343939, LOC103343974,
LOC103342120, LOC103318673, LOC103323797, LOC103341391, LOC103325761, LOC103337823, LOC103339384, LOC103327849, LOC103336071, LOC103328441, LOC103343816, LOC103324364, LOC103329679, LOC107880326, LOC103327089, LOC103327313, LOC103343695, LOC103322305, LOC103323279, LOC103325396, LOC103327566, LOC103342023, LOC103330872, LOC103332919, LOC103336322,
LOC103340252, LOC103336266, LOC103340757, LOC103330198, LOC103327142, LOC107880898, LOC103331283, LOC103337628, LOC103331571, LOC103321583, LOC103342158, LOC103319840, LOC103323772, LOC103334417, LOC103327792, LOC103334878, LOC103324604

Product: ethylene-responsive transcription factor RAP2-12
